Reactions with no subsystem in Saccharomyces cerevisiae S288C (part 28 of 34)
Subsystem of ecMitoYeast_batch_w_carriers (mitoYeast-GEM), a genome-scale metabolic model of Saccharomyces cerevisiae S288C. It holds 4794 reactions and 1182 genes.

- fecosterol [cytoplasm] -> fecosterol [endoplasmic reticulum membrane]. fecosterol transport, cytoplasm-ER membrane, no gene assigned.
- fecosterol [cytoplasm] -> fecosterol [extracellular]. fecosterol transport (reversible), encoded by PDR11 [YIL013C] or AUS1 [YOR011W].
- fecosterol [extracellular] -> fecosterol [cytoplasm]. fecosterol transport, encoded by PDR11 [YIL013C] or AUS1 [YOR011W].
- fecosterol [cytoplasm] -> fecosterol [cell envelope]. fecosterol transport (reversible), encoded by PDR11 [YIL013C] or AUS1 [YOR011W].
- fecosterol [cell envelope] -> fecosterol [cytoplasm]. fecosterol transport, encoded by PDR11 [YIL013C] or AUS1 [YOR011W].
- H2O [lipid particle] + fecosteryl oleate [lipid particle] + 0.079365 holo_prot_Q07804 [cytoplasm] -> fecosterol [lipid particle] + H+ [lipid particle] + oleate [lipid particle]. fecosteryl ester hydrolase (18:1), lipid particle (No1), encoded by YEH1 [YLL012W].
- H2O [lipid particle] + lanosteryl palmitoleate [lipid particle] + 0.079365 holo_prot_Q07804 [cytoplasm] -> H+ [lipid particle] + palmitoleate [lipid particle] + lanosterol [lipid particle]. lanosteryl ester hydrolase (16:1), lipid particle (No1), encoded by YEH1 [YLL012W].
- lanosterol [lipid particle] -> lanosterol [endoplasmic reticulum membrane]. lanosterol transport, ER membrane-lipid particle (reversible), no gene assigned.
- lanosterol [endoplasmic reticulum membrane] -> lanosterol [lipid particle]. lanosterol transport, ER membrane-lipid particle, no gene assigned.
- lanosterol [endoplasmic reticulum membrane] -> lanosterol [cytoplasm]. lanosterol transport, cytoplasm-ER membrane (reversible), no gene assigned.
- lanosterol [cytoplasm] -> lanosterol [endoplasmic reticulum membrane]. lanosterol transport, cytoplasm-ER membrane, no gene assigned.
- lanosterol [cytoplasm] -> lanosterol [extracellular]. lanosterol transport (reversible), encoded by PDR11 [YIL013C] or AUS1 [YOR011W].
- lanosterol [extracellular] -> lanosterol [cytoplasm]. lanosterol transport, encoded by PDR11 [YIL013C] or AUS1 [YOR011W].
- H2O [lipid particle] + lanosteryl oleate [lipid particle] + 0.079365 holo_prot_Q07804 [cytoplasm] -> H+ [lipid particle] + oleate [lipid particle] + lanosterol [lipid particle]. lanosteryl ester hydrolase (18:1), lipid particle (No1), encoded by YEH1 [YLL012W].
- H2O [lipid particle] + zymosteryl palmitoleate [lipid particle] + 0.079365 holo_prot_Q07804 [cytoplasm] -> H+ [lipid particle] + zymosterol [lipid particle] + palmitoleate [lipid particle]. zymosteryl ester hydrolase (16:1), lipid particle (No1), encoded by YEH1 [YLL012W].
- zymosterol [lipid particle] -> zymosterol [endoplasmic reticulum membrane]. zymosterol transport, ER membrane-lipid particle (reversible), no gene assigned.
- zymosterol [endoplasmic reticulum membrane] -> zymosterol [lipid particle]. zymosterol transport, ER membrane-lipid particle, no gene assigned.
- zymosterol [endoplasmic reticulum membrane] -> zymosterol [cytoplasm]. zymosterol transport, cytoplasm-ER membrane (reversible), no gene assigned.
- zymosterol [cytoplasm] -> zymosterol [endoplasmic reticulum membrane]. zymosterol transport, cytoplasm-ER membrane, no gene assigned.
- zymosterol [cytoplasm] -> zymosterol [cell envelope]. zymosterol transport (reversible), encoded by PDR11 [YIL013C] or AUS1 [YOR011W].
- zymosterol [cell envelope] -> zymosterol [cytoplasm]. zymosterol transport, encoded by PDR11 [YIL013C] or AUS1 [YOR011W].
- zymosterol [cell envelope] -> zymosterol [extracellular]. zymosterol transport (reversible), encoded by PDR11 [YIL013C] or AUS1 [YOR011W].
- zymosterol [extracellular] -> zymosterol [cell envelope]. zymosterol transport, encoded by PDR11 [YIL013C] or AUS1 [YOR011W].
- H2O [lipid particle] + zymosteryl oleate [lipid particle] + 0.079365 holo_prot_Q07804 [cytoplasm] -> H+ [lipid particle] + zymosterol [lipid particle] + oleate [lipid particle]. zymosteryl ester hydrolase (18:1), lipid particle (No1), encoded by YEH1 [YLL012W].
- 27.6747 prot_pool -> holo_prot_Q07821 in the cytoplasm. draw_prot_Q07821, encoded by ISA1 [YLL027W].
- 9.28 ATP [mitochondrion] + 9.28 H2O [mitochondrion] + 20.7 PMF [mitochondrial intermembrane space] + holo_prot_Q07821 [cytoplasm] + 0.0047081 holo_prot_P40051 [mitochondrion] + 0.0047081 holo_prot_P10507 [mitochondrion] + 0.0047081 holo_prot_P11914 [mitochondrion] + 0.0119136 holo_prot_P0CS90 [mitochondrion] + 0.0238272 holo_prot_P38523 [mitochondrion] + 0.0119136 holo_prot_P42949 [mitochondrion] + 0.0119136 holo_prot_Q01852 [mitochondrion] + 0.0119136 holo_prot_Q07914 [mitochondrion] + 0.0119136 holo_prot_P32897 [mitochondrial membrane] + 0.0119136 holo_prot_P39515 [mitochondrial membrane] + 0.0119136 holo_prot_P53220 [mitochondrial membrane] + 0.0119136 holo_prot_Q02776 [mitochondrial membrane] + 0.00497222 holo_prot_P07213 [mitochondrial outer membrane] + 0.00994444 holo_prot_P23644 [mitochondrial outer membrane] + 0.00994444 holo_prot_P33448 [mitochondrial outer membrane] + 0.00497222 holo_prot_P35180 [mitochondrial outer membrane] + 0.00994444 holo_prot_P49334 [mitochondrial outer membrane] + 0.00994444 holo_prot_P53507 [mitochondrial outer membrane] + 0.00994444 holo_prot_P80967 [mitochondrial outer membrane] -> 9.28 ADP [mitochondrion] + 9.28 H+ [mitochondrion] + 9.28 phosphate [mitochondrion] + 20.7 PMF [mitochondrion] + prot_presequence [mitochondrion] + holo_prot_Q07821 [mitochondrion]. holo_prot_Q07821 translocation, encoded by TOM5 [YPR133W-A] and TOM6 [YOR045W] and TOM7 [YNL070W] and TOM20 [YGR082W] and TOM22 [YNL131W] and TOM40 [YMR203W] and TOM70 [YNL121C] and TIM17 [YJL143W] and TIM21 [YGR033C] and TIM23 [YNR017W] and TIM50 [YPL063W] and TIM44 [YIL022W] and PAM16 [YJL104W] and PAM18 [YLR008C] and SSC1 [YJR045C] and MGE1 [YOR232W] and MAS1 [YLR163C] and MAS2 [YHR024C] and ICP55 [YER078C] and ISA1 [YLL027W].
- 115.633 prot_pool -> holo_prot_Q07830 in the cytoplasm. draw_prot_Q07830, encoded by GPI13 [YLL031C].
- 21.2804 prot_pool -> holo_prot_Q07923 in the cytoplasm. draw_prot_Q07923, encoded by LOT6 [YLR011W].
- 37.8562 prot_pool -> holo_prot_Q07938 in the cytoplasm. draw_prot_Q07938, encoded by MEU1 [YLR017W].
- 62.4459 prot_pool -> holo_prot_Q07950 in the cytoplasm. draw_prot_Q07950, encoded by YEH2 [YLR020C].
- H2O [cell envelope] + zymosteryl palmitoleate [cell envelope] + 0.079365 holo_prot_Q07950 [cytoplasm] -> H+ [cell envelope] + zymosterol [cell envelope] + palmitoleate [cell envelope]. zymosteryl ester hydrolase (16:1), cell envelope (No1), encoded by YEH2 [YLR020C].
- H2O [cell envelope] + zymosteryl oleate [cell envelope] + 0.079365 holo_prot_Q07950 [cytoplasm] -> H+ [cell envelope] + zymosterol [cell envelope] + oleate [cell envelope]. zymosteryl ester hydrolase (18:1), cell envelope (No1), encoded by YEH2 [YLR020C].
- 38.5999 prot_pool -> holo_prot_Q07993 in the cytoplasm. draw_prot_Q07993, encoded by XYL2 [YLR070C].
- 75.0763 prot_pool -> holo_prot_Q08108 in the cytoplasm. draw_prot_Q08108, encoded by PLB3 [YOL011W].
- 55.8145 prot_pool -> holo_prot_Q08220 in the cytoplasm. draw_prot_Q08220, encoded by GSH2 [YOL049W].
- 61.2685 prot_pool -> holo_prot_Q08224 in the cytoplasm. draw_prot_Q08224, encoded by THI20 [YOL055C].
- 43.7984 prot_pool -> holo_prot_Q08227 in the cytoplasm. draw_prot_Q08227, encoded by INP54 [YOL065C].
- 145.071 prot_pool -> holo_prot_Q08234 in the cytoplasm. draw_prot_Q08234, encoded by YOL075C.
- 1.4775e-06 holo_prot_Q08234 + pmet_r_4225 -> ADP + H+ + phosphate + sterols in the cytoplasm. Broad-range acid phosphatase DET1 (EC 3.1.3.-) (Decreased ergosterol transport protein 1) (No2), encoded by YOL075C.
- ADP + H+ + phosphate + sterols -> pmet_r_4225_REV in the cytoplasm. Broad-range acid phosphatase DET1 (EC 3.1.3.-) (Decreased ergosterol transport protein 1) (reversible) (arm), encoded by DET1 [YDR051C] or YOL075C.
- 3.8052e-06 holo_prot_Q99288 [cytoplasm] + pmet_r_4225_REV [cytoplasm] -> ATP [cytoplasm] + H2O [cytoplasm] + sterols [extracellular]. Broad-range acid phosphatase DET1 (EC 3.1.3.-) (Decreased ergosterol transport protein 1) (reversible) (No1), encoded by DET1 [YDR051C].
- ATP [cytoplasm] + H2O [cytoplasm] + sterols [extracellular] -> pmet_r_4225 [cytoplasm]. Broad-range acid phosphatase DET1 (EC 3.1.3.-) (Decreased ergosterol transport protein 1) (arm), encoded by DET1 [YDR051C] or YOL075C.
- 1.4775e-06 holo_prot_Q99288 + pmet_r_4225 -> ADP + H+ + phosphate + sterols in the cytoplasm. Broad-range acid phosphatase DET1 (EC 3.1.3.-) (Decreased ergosterol transport protein 1) (No1), encoded by DET1 [YDR051C].
- 3.8052e-06 holo_prot_Q08234 [cytoplasm] + pmet_r_4225_REV [cytoplasm] -> ATP [cytoplasm] + H2O [cytoplasm] + sterols [extracellular]. Broad-range acid phosphatase DET1 (EC 3.1.3.-) (Decreased ergosterol transport protein 1) (reversible) (No2), encoded by YOL075C.
- 68.6237 prot_pool -> holo_prot_Q08295 in the cytoplasm. draw_prot_Q08295, encoded by IMA2 [YOL157C].
- 15.7217 prot_pool -> holo_prot_Q08361 in the cytoplasm. draw_prot_Q08361, encoded by AAD15 [YOL165C].
- 73.6486 prot_pool -> holo_prot_Q08438 in the cytoplasm. draw_prot_Q08438, encoded by VHS3 [YOR054C].
- 72.2271 prot_pool -> holo_prot_Q08548 in the cytoplasm. draw_prot_Q08548, encoded by ALE1 [YOR175C].
- 30.0575 prot_pool -> holo_prot_Q08558 in the cytoplasm. draw_prot_Q08558, encoded by DCI1 [YOR180C].
- trans-3,cis-5-dodecadienoyl-CoA [peroxisome] + 4.2735e-05 holo_prot_Q08558 [cytoplasm] -> trans-2,trans-4-dodecadienoyl-CoA [peroxisome]. delta(3,5)-delta(2,4)-dienoyl-CoA isomerase (trans-3,cis-5-dodecadienoyl-CoA) (No1), encoded by DCI1 [YOR180C].
- trans-3,cis-5-tetradecadienoyl-CoA [peroxisome] + 4.2735e-05 holo_prot_Q08558 [cytoplasm] -> trans-2,trans-4-tetradecadienoyl-CoA [peroxisome]. delta(3,5)-delta(2,4)-dienoyl-CoA isomerase (trans-3,cis-5-tetradecadienoyl-CoA) (No1), encoded by DCI1 [YOR180C].
- 62.1507 prot_pool -> holo_prot_Q08645 in the cytoplasm. draw_prot_Q08645, encoded by MET7 [YOR241W].
- 20.76 ATP [mitochondrion] + 20.76 H2O [mitochondrion] + 7.2 PMF [mitochondrial intermembrane space] + holo_prot_Q08645 [cytoplasm] + 0.0047081 holo_prot_P10507 [mitochondrion] + 0.0047081 holo_prot_P11914 [mitochondrion] + 0.0119136 holo_prot_P0CS90 [mitochondrion] + 0.0238272 holo_prot_P38523 [mitochondrion] + 0.0119136 holo_prot_P42949 [mitochondrion] + 0.0119136 holo_prot_Q01852 [mitochondrion] + 0.0119136 holo_prot_Q07914 [mitochondrion] + 0.0119136 holo_prot_P32897 [mitochondrial membrane] + 0.0119136 holo_prot_P39515 [mitochondrial membrane] + 0.0119136 holo_prot_P53220 [mitochondrial membrane] + 0.0119136 holo_prot_Q02776 [mitochondrial membrane] + 0.00497222 holo_prot_P07213 [mitochondrial outer membrane] + 0.00994444 holo_prot_P23644 [mitochondrial outer membrane] + 0.00994444 holo_prot_P33448 [mitochondrial outer membrane] + 0.00497222 holo_prot_P35180 [mitochondrial outer membrane] + 0.00994444 holo_prot_P49334 [mitochondrial outer membrane] + 0.00994444 holo_prot_P53507 [mitochondrial outer membrane] + 0.00994444 holo_prot_P80967 [mitochondrial outer membrane] -> 20.76 ADP [mitochondrion] + 20.76 H+ [mitochondrion] + 20.76 phosphate [mitochondrion] + 7.2 PMF [mitochondrion] + prot_presequence [mitochondrion] + holo_prot_Q08645 [mitochondrion]. holo_prot_Q08645 translocation, encoded by TOM5 [YPR133W-A] and TOM6 [YOR045W] and TOM7 [YNL070W] and TOM20 [YGR082W] and TOM22 [YNL131W] and TOM40 [YMR203W] and TOM70 [YNL121C] and TIM17 [YJL143W] and TIM21 [YGR033C] and TIM23 [YNR017W] and TIM50 [YPL063W] and TIM44 [YIL022W] and PAM16 [YJL104W] and PAM18 [YLR008C] and SSC1 [YJR045C] and MGE1 [YOR232W] and MAS1 [YLR163C] and MAS2 [YHR024C] and MET7 [YOR241W].
- 47.7107 prot_pool -> holo_prot_Q08650 in the cytoplasm. draw_prot_Q08650, encoded by DGA1 [YOR245C].
- 34.2186 prot_pool -> holo_prot_Q08686 in the cytoplasm. draw_prot_Q08686, encoded by TUM1 [YOR251C].
- 11.2 ATP [mitochondrion] + 11.2 H2O [mitochondrion] + 5.4 PMF [mitochondrial intermembrane space] + holo_prot_Q08686 [cytoplasm] + 0.0047081 holo_prot_P10507 [mitochondrion] + 0.0047081 holo_prot_P11914 [mitochondrion] + 0.0119136 holo_prot_P0CS90 [mitochondrion] + 0.0238272 holo_prot_P38523 [mitochondrion] + 0.0119136 holo_prot_P42949 [mitochondrion] + 0.0119136 holo_prot_Q01852 [mitochondrion] + 0.0119136 holo_prot_Q07914 [mitochondrion] + 0.0119136 holo_prot_P32897 [mitochondrial membrane] + 0.0119136 holo_prot_P39515 [mitochondrial membrane] + 0.0119136 holo_prot_P53220 [mitochondrial membrane] + 0.0119136 holo_prot_Q02776 [mitochondrial membrane] + 0.00497222 holo_prot_P07213 [mitochondrial outer membrane] + 0.00994444 holo_prot_P23644 [mitochondrial outer membrane] + 0.00994444 holo_prot_P33448 [mitochondrial outer membrane] + 0.00497222 holo_prot_P35180 [mitochondrial outer membrane] + 0.00994444 holo_prot_P49334 [mitochondrial outer membrane] + 0.00994444 holo_prot_P53507 [mitochondrial outer membrane] + 0.00994444 holo_prot_P80967 [mitochondrial outer membrane] -> 11.2 ADP [mitochondrion] + 11.2 H+ [mitochondrion] + 11.2 phosphate [mitochondrion] + 5.4 PMF [mitochondrion] + prot_presequence [mitochondrion] + holo_prot_Q08686 [mitochondrion]. holo_prot_Q08686 translocation, encoded by TOM5 [YPR133W-A] and TOM6 [YOR045W] and TOM7 [YNL070W] and TOM20 [YGR082W] and TOM22 [YNL131W] and TOM40 [YMR203W] and TOM70 [YNL121C] and TIM17 [YJL143W] and TIM21 [YGR033C] and TIM23 [YNR017W] and TIM50 [YPL063W] and TIM44 [YIL022W] and PAM16 [YJL104W] and PAM18 [YLR008C] and SSC1 [YJR045C] and MGE1 [YOR232W] and MAS1 [YLR163C] and MAS2 [YHR024C] and TUM1 [YOR251C].
- 16.6971 prot_pool -> holo_prot_Q08742 in the cytoplasm. draw_prot_Q08742, encoded by RDL2 [YOR286W].
- 4.96 ATP [mitochondrion] + 4.96 H2O [mitochondrion] + 8.1 PMF [mitochondrial intermembrane space] + holo_prot_Q08742 [cytoplasm] + 0.0047081 holo_prot_P40051 [mitochondrion] + 0.0047081 holo_prot_P10507 [mitochondrion] + 0.0047081 holo_prot_P11914 [mitochondrion] + 0.0119136 holo_prot_P0CS90 [mitochondrion] + 0.0238272 holo_prot_P38523 [mitochondrion] + 0.0119136 holo_prot_P42949 [mitochondrion] + 0.0119136 holo_prot_Q01852 [mitochondrion] + 0.0119136 holo_prot_Q07914 [mitochondrion] + 0.0119136 holo_prot_P32897 [mitochondrial membrane] + 0.0119136 holo_prot_P39515 [mitochondrial membrane] + 0.0119136 holo_prot_P53220 [mitochondrial membrane] + 0.0119136 holo_prot_Q02776 [mitochondrial membrane] + 0.00497222 holo_prot_P07213 [mitochondrial outer membrane] + 0.00994444 holo_prot_P23644 [mitochondrial outer membrane] + 0.00994444 holo_prot_P33448 [mitochondrial outer membrane] + 0.00497222 holo_prot_P35180 [mitochondrial outer membrane] + 0.00994444 holo_prot_P49334 [mitochondrial outer membrane] + 0.00994444 holo_prot_P53507 [mitochondrial outer membrane] + 0.00994444 holo_prot_P80967 [mitochondrial outer membrane] -> 4.96 ADP [mitochondrion] + 4.96 H+ [mitochondrion] + 4.96 phosphate [mitochondrion] + 8.1 PMF [mitochondrion] + prot_presequence [mitochondrion] + holo_prot_Q08742 [mitochondrion]. holo_prot_Q08742 translocation, encoded by TOM5 [YPR133W-A] and TOM6 [YOR045W] and TOM7 [YNL070W] and TOM20 [YGR082W] and TOM22 [YNL131W] and TOM40 [YMR203W] and TOM70 [YNL121C] and TIM17 [YJL143W] and TIM21 [YGR033C] and TIM23 [YNR017W] and TIM50 [YPL063W] and TIM44 [YIL022W] and PAM16 [YJL104W] and PAM18 [YLR008C] and SSC1 [YJR045C] and MGE1 [YOR232W] and MAS1 [YLR163C] and MAS2 [YHR024C] and ICP55 [YER078C] and RDL2 [YOR286W].
- 69.6329 prot_pool -> apo_prot_Q08822 in the cytoplasm. draw_prot_Q08822, encoded by CIR2 [YOR356W].
- 80.5882 prot_pool -> apo_prot_Q08905 in the cytoplasm. draw_prot_Q08905, encoded by FRE3 [YOR381W].
- 80.2914 prot_pool -> apo_prot_Q08908 in the cytoplasm. draw_prot_Q08908, encoded by FRE5 [YOR384W].
- 26.64 ATP [mitochondrion] + 26.64 H2O [mitochondrion] + 9.9 PMF [mitochondrial intermembrane space] + apo_prot_Q08908 [cytoplasm] + 0.0047081 holo_prot_P10507 [mitochondrion] + 0.0047081 holo_prot_P11914 [mitochondrion] + 0.0119136 holo_prot_P0CS90 [mitochondrion] + 0.0238272 holo_prot_P38523 [mitochondrion] + 0.0119136 holo_prot_P42949 [mitochondrion] + 0.0119136 holo_prot_Q01852 [mitochondrion] + 0.0119136 holo_prot_Q07914 [mitochondrion] + 0.0119136 holo_prot_P32897 [mitochondrial membrane] + 0.0119136 holo_prot_P39515 [mitochondrial membrane] + 0.0119136 holo_prot_P53220 [mitochondrial membrane] + 0.0119136 holo_prot_Q02776 [mitochondrial membrane] + 0.00497222 holo_prot_P07213 [mitochondrial outer membrane] + 0.00994444 holo_prot_P23644 [mitochondrial outer membrane] + 0.00994444 holo_prot_P33448 [mitochondrial outer membrane] + 0.00497222 holo_prot_P35180 [mitochondrial outer membrane] + 0.00994444 holo_prot_P49334 [mitochondrial outer membrane] + 0.00994444 holo_prot_P53507 [mitochondrial outer membrane] + 0.00994444 holo_prot_P80967 [mitochondrial outer membrane] -> 26.64 ADP [mitochondrion] + 26.64 H+ [mitochondrion] + 26.64 phosphate [mitochondrion] + 9.9 PMF [mitochondrion] + apo_prot_Q08908 [mitochondrion] + prot_presequence [mitochondrion]. apo_prot_Q08908 translocation, encoded by TOM5 [YPR133W-A] and TOM6 [YOR045W] and TOM7 [YNL070W] and TOM20 [YGR082W] and TOM22 [YNL131W] and TOM40 [YMR203W] and TOM70 [YNL121C] and TIM17 [YJL143W] and TIM21 [YGR033C] and TIM23 [YNR017W] and TIM50 [YPL063W] and TIM44 [YIL022W] and PAM16 [YJL104W] and PAM18 [YLR008C] and SSC1 [YJR045C] and MGE1 [YOR232W] and MAS1 [YLR163C] and MAS2 [YHR024C] and FRE5 [YOR384W].
- 41.7138 prot_pool -> holo_prot_Q08911 in the cytoplasm. draw_prot_Q08911, encoded by FDH1 [YOR388C].
- 25.9261 prot_pool -> holo_prot_Q08914 in the cytoplasm. draw_prot_Q08914, encoded by HSP33 [YOR391C].
- 37.0694 prot_pool -> holo_prot_Q08959 in the cytoplasm. draw_prot_Q08959, encoded by PGC1 [YPL206C].
- holo_prot_Q08959 [cytoplasm] + 0.0047081 holo_prot_P10507 [mitochondrion] + 0.0047081 holo_prot_P11914 [mitochondrion] + 0.0119136 holo_prot_P32897 [mitochondrial membrane] + 0.0119136 holo_prot_P39515 [mitochondrial membrane] + 0.0119136 holo_prot_P53220 [mitochondrial membrane] + 0.0119136 holo_prot_Q02776 [mitochondrial membrane] + 0.00497222 holo_prot_P07213 [mitochondrial outer membrane] + 0.00994444 holo_prot_P23644 [mitochondrial outer membrane] + 0.00994444 holo_prot_P33448 [mitochondrial outer membrane] + 0.00497222 holo_prot_P35180 [mitochondrial outer membrane] + 0.00994444 holo_prot_P49334 [mitochondrial outer membrane] + 0.00994444 holo_prot_P53507 [mitochondrial outer membrane] + 0.00994444 holo_prot_P80967 [mitochondrial outer membrane] -> prot_presequence [mitochondrion] + holo_prot_Q08959 [mitochondrial membrane]. holo_prot_Q08959 translocation, encoded by TOM5 [YPR133W-A] and TOM6 [YOR045W] and TOM7 [YNL070W] and TOM20 [YGR082W] and TOM22 [YNL131W] and TOM40 [YMR203W] and TOM70 [YNL121C] and TIM17 [YJL143W] and TIM21 [YGR033C] and TIM23 [YNR017W] and TIM50 [YPL063W] and MAS1 [YLR163C] and MAS2 [YHR024C] and PGC1 [YPL206C].
- 61.3336 prot_pool -> holo_prot_Q08975 in the cytoplasm. draw_prot_Q08975, encoded by THI21 [YPL258C].
- 36.6681 prot_pool -> holo_prot_Q08985 in the cytoplasm. draw_prot_Q08985, encoded by SAM4 [YPL273W].
- 25.9401 prot_pool -> holo_prot_Q08992 in the cytoplasm. draw_prot_Q08992, encoded by HSP32 [YPL280W].
- 77.3519 prot_pool -> holo_prot_Q10740 in the cytoplasm. draw_prot_Q10740, encoded by LAP2 [YNL045W].
- H2O + leukotriene A4 + 1.382e-05 holo_prot_Q10740 -> (5S,6S)-di-HETE in the cytoplasm. leukotriene A4 hydrolase (No1), encoded by LAP2 [YNL045W].
- (5S,6S)-di-HETE + 5.3419e-05 holo_prot_Q10740 -> H2O + leukotriene A4 in the cytoplasm. leukotriene A4 hydrolase (reversible) (No1), encoded by LAP2 [YNL045W].
- H2O + leukotriene A4 + 1.382e-05 holo_prot_Q10740 -> Delta(6)-trans,Delta(8)-cis-leukotriene B4 in the cytoplasm. leukotriene A4 hydrolase (No1), encoded by LAP2 [YNL045W].
- Delta(6)-trans,Delta(8)-cis-leukotriene B4 + 5.3419e-05 holo_prot_Q10740 -> H2O + leukotriene A4 in the cytoplasm. leukotriene A4 hydrolase (reversible) (No1), encoded by LAP2 [YNL045W].
- H2O + leukotriene A4 + 1.382e-05 holo_prot_Q10740 -> leukotriene B4 in the cytoplasm. leukotriene A4 hydrolase (No1), encoded by LAP2 [YNL045W].
- leukotriene B4 + 5.3419e-05 holo_prot_Q10740 -> H2O + leukotriene A4 in the cytoplasm. leukotriene A4 hydrolase (reversible) (No1), encoded by LAP2 [YNL045W].
- H2O [nucleus] + leukotriene A4 [nucleus] + 1.382e-05 holo_prot_Q10740 [cytoplasm] -> (5S,6S)-di-HETE [nucleus]. leukotriene A4 hydrolase (No1), encoded by LAP2 [YNL045W].
- (5S,6S)-di-HETE [nucleus] + 5.3419e-05 holo_prot_Q10740 [cytoplasm] -> H2O [nucleus] + leukotriene A4 [nucleus]. leukotriene A4 hydrolase (reversible) (No1), encoded by LAP2 [YNL045W].
- H2O [nucleus] + leukotriene A4 [nucleus] + 1.382e-05 holo_prot_Q10740 [cytoplasm] -> Delta(6)-trans,Delta(8)-cis-leukotriene B4 [nucleus]. leukotriene A4 hydrolase (No1), encoded by LAP2 [YNL045W].
- Delta(6)-trans,Delta(8)-cis-leukotriene B4 [nucleus] + 5.3419e-05 holo_prot_Q10740 [cytoplasm] -> H2O [nucleus] + leukotriene A4 [nucleus]. leukotriene A4 hydrolase (reversible) (No1), encoded by LAP2 [YNL045W].
- H2O [nucleus] + leukotriene A4 [nucleus] + 1.382e-05 holo_prot_Q10740 [cytoplasm] -> leukotriene B4 [nucleus]. leukotriene A4 hydrolase (No1), encoded by LAP2 [YNL045W].
- leukotriene B4 [nucleus] + 5.3419e-05 holo_prot_Q10740 [cytoplasm] -> H2O [nucleus] + leukotriene A4 [nucleus]. leukotriene A4 hydrolase (reversible) (No1), encoded by LAP2 [YNL045W].
- 62.7824 prot_pool -> holo_prot_Q12001 in the cytoplasm. draw_prot_Q12001, encoded by ALG6 [YOR002W].
- 64.9752 prot_pool -> holo_prot_Q12031 in the cytoplasm. draw_prot_Q12031, encoded by ICL2 [YPR006C].
- 21.72 ATP [mitochondrion] + 21.72 H2O [mitochondrion] + holo_prot_Q12031 [cytoplasm] + 0.0047081 holo_prot_P10507 [mitochondrion] + 0.0047081 holo_prot_P11914 [mitochondrion] + 0.0119136 holo_prot_P0CS90 [mitochondrion] + 0.0238272 holo_prot_P38523 [mitochondrion] + 0.0119136 holo_prot_P42949 [mitochondrion] + 0.0119136 holo_prot_Q01852 [mitochondrion] + 0.0119136 holo_prot_Q07914 [mitochondrion] + 0.0119136 holo_prot_P32897 [mitochondrial membrane] + 0.0119136 holo_prot_P39515 [mitochondrial membrane] + 0.0119136 holo_prot_P53220 [mitochondrial membrane] + 0.0119136 holo_prot_Q02776 [mitochondrial membrane] + 0.00497222 holo_prot_P07213 [mitochondrial outer membrane] + 0.00994444 holo_prot_P23644 [mitochondrial outer membrane] + 0.00994444 holo_prot_P33448 [mitochondrial outer membrane] + 0.00497222 holo_prot_P35180 [mitochondrial outer membrane] + 0.00994444 holo_prot_P49334 [mitochondrial outer membrane] + 0.00994444 holo_prot_P53507 [mitochondrial outer membrane] + 0.00994444 holo_prot_P80967 [mitochondrial outer membrane] -> 21.72 ADP [mitochondrion] + 21.72 H+ [mitochondrion] + 21.72 phosphate [mitochondrion] + prot_presequence [mitochondrion] + holo_prot_Q12031 [mitochondrion]. holo_prot_Q12031 translocation, encoded by TOM5 [YPR133W-A] and TOM6 [YOR045W] and TOM7 [YNL070W] and TOM20 [YGR082W] and TOM22 [YNL131W] and TOM40 [YMR203W] and TOM70 [YNL121C] and TIM17 [YJL143W] and TIM21 [YGR033C] and TIM23 [YNR017W] and TIM50 [YPL063W] and TIM44 [YIL022W] and PAM16 [YJL104W] and PAM18 [YLR008C] and SSC1 [YJR045C] and MGE1 [YOR232W] and MAS1 [YLR163C] and MAS2 [YHR024C] and ICL2 [YPR006C].
- 19.9729 prot_pool -> holo_prot_Q12036 in the cytoplasm. draw_prot_Q12036, encoded by PPT2 [YPL148C].
- 5.92 ATP [mitochondrion] + 5.92 H2O [mitochondrion] + 3.6 PMF [mitochondrial intermembrane space] + holo_prot_Q12036 [cytoplasm] + 0.0047081 holo_prot_P10507 [mitochondrion] + 0.0047081 holo_prot_P11914 [mitochondrion] + 0.0119136 holo_prot_P0CS90 [mitochondrion] + 0.0238272 holo_prot_P38523 [mitochondrion] + 0.0119136 holo_prot_P42949 [mitochondrion] + 0.0119136 holo_prot_Q01852 [mitochondrion] + 0.0119136 holo_prot_Q07914 [mitochondrion] + 0.0119136 holo_prot_P32897 [mitochondrial membrane] + 0.0119136 holo_prot_P39515 [mitochondrial membrane] + 0.0119136 holo_prot_P53220 [mitochondrial membrane] + 0.0119136 holo_prot_Q02776 [mitochondrial membrane] + 0.00497222 holo_prot_P07213 [mitochondrial outer membrane] + 0.00994444 holo_prot_P23644 [mitochondrial outer membrane] + 0.00994444 holo_prot_P33448 [mitochondrial outer membrane] + 0.00497222 holo_prot_P35180 [mitochondrial outer membrane] + 0.00994444 holo_prot_P49334 [mitochondrial outer membrane] + 0.00994444 holo_prot_P53507 [mitochondrial outer membrane] + 0.00994444 holo_prot_P80967 [mitochondrial outer membrane] -> 5.92 ADP [mitochondrion] + 5.92 H+ [mitochondrion] + 5.92 phosphate [mitochondrion] + 3.6 PMF [mitochondrion] + prot_presequence [mitochondrion] + holo_prot_Q12036 [mitochondrion]. holo_prot_Q12036 translocation, encoded by TOM5 [YPR133W-A] and TOM6 [YOR045W] and TOM7 [YNL070W] and TOM20 [YGR082W] and TOM22 [YNL131W] and TOM40 [YMR203W] and TOM70 [YNL121C] and TIM17 [YJL143W] and TIM21 [YGR033C] and TIM23 [YNR017W] and TIM50 [YPL063W] and TIM44 [YIL022W] and PAM16 [YJL104W] and PAM18 [YLR008C] and SSC1 [YJR045C] and MGE1 [YOR232W] and MAS1 [YLR163C] and MAS2 [YHR024C] and PPT2 [YPL148C].
- CoA + H2O + Apo-[acyl-carrier-protein] + 0.0011574 holo_prot_Q12036 -> adenosine 3',5'-bismonophosphate + ACP1 in the mitochondrion. acyl carrier protein synthetase (No1), encoded by PPT2 [YPL148C].
- adenosine 3',5'-bismonophosphate [mitochondrion] + CoA [cytoplasm] -> adenosine 3',5'-bismonophosphate [cytoplasm] + CoA [mitochondrion]. adenosine 3',5'-bisphosphate transport (reversible), no gene assigned.
- adenosine 3',5'-bismonophosphate [cytoplasm] + CoA [mitochondrion] -> adenosine 3',5'-bismonophosphate [mitochondrion] + CoA [cytoplasm]. adenosine 3',5'-bisphosphate transport, no gene assigned.
- adenosine 3',5'-bismonophosphate [cytoplasm] -> adenosine 3',5'-bismonophosphate [extracellular]. PAP uniport (reversible), no gene assigned.
- adenosine 3',5'-bismonophosphate [extracellular] -> adenosine 3',5'-bismonophosphate [cytoplasm]. PAP uniport, no gene assigned.
- 26.1762 prot_pool -> holo_prot_Q12040 in the cytoplasm. draw_prot_Q12040, encoded by YOR283W.
- 84.7151 prot_pool -> holo_prot_Q12043 in the cytoplasm. draw_prot_Q12043, encoded by TGL5 [YOR081C].
- 38.6511 prot_pool -> holo_prot_Q12051 in the cytoplasm. draw_prot_Q12051, encoded by BTS1 [YPL069C].
- 22.7229 prot_pool -> holo_prot_Q12055 in the cytoplasm. draw_prot_Q12055, encoded by FAP7 [YDL166C].
- 16.9296 prot_pool -> holo_prot_Q12056 in the cytoplasm. draw_prot_Q12056, encoded by ISU2 [YOR226C].
- 5.2 ATP [mitochondrion] + 5.2 H2O [mitochondrion] + 8.1 PMF [mitochondrial intermembrane space] + holo_prot_Q12056 [cytoplasm] + 0.0047081 holo_prot_P10507 [mitochondrion] + 0.0047081 holo_prot_P11914 [mitochondrion] + 0.0119136 holo_prot_P0CS90 [mitochondrion] + 0.0238272 holo_prot_P38523 [mitochondrion] + 0.0119136 holo_prot_P42949 [mitochondrion] + 0.0119136 holo_prot_Q01852 [mitochondrion] + 0.0119136 holo_prot_Q07914 [mitochondrion] + 0.0119136 holo_prot_P32897 [mitochondrial membrane] + 0.0119136 holo_prot_P39515 [mitochondrial membrane] + 0.0119136 holo_prot_P53220 [mitochondrial membrane] + 0.0119136 holo_prot_Q02776 [mitochondrial membrane] + 0.00497222 holo_prot_P07213 [mitochondrial outer membrane] + 0.00994444 holo_prot_P23644 [mitochondrial outer membrane] + 0.00994444 holo_prot_P33448 [mitochondrial outer membrane] + 0.00497222 holo_prot_P35180 [mitochondrial outer membrane] + 0.00994444 holo_prot_P49334 [mitochondrial outer membrane] + 0.00994444 holo_prot_P53507 [mitochondrial outer membrane] + 0.00994444 holo_prot_P80967 [mitochondrial outer membrane] -> 5.2 ADP [mitochondrion] + 5.2 H+ [mitochondrion] + 5.2 phosphate [mitochondrion] + 8.1 PMF [mitochondrion] + prot_presequence [mitochondrion] + holo_prot_Q12056 [mitochondrion]. holo_prot_Q12056 translocation, encoded by TOM5 [YPR133W-A] and TOM6 [YOR045W] and TOM7 [YNL070W] and TOM20 [YGR082W] and TOM22 [YNL131W] and TOM40 [YMR203W] and TOM70 [YNL121C] and TIM17 [YJL143W] and TIM21 [YGR033C] and TIM23 [YNR017W] and TIM50 [YPL063W] and TIM44 [YIL022W] and PAM16 [YJL104W] and PAM18 [YLR008C] and SSC1 [YJR045C] and MGE1 [YOR232W] and MAS1 [YLR163C] and MAS2 [YHR024C] and ISU2 [YOR226C].
- 38.169 prot_pool -> holo_prot_Q12068 in the cytoplasm. draw_prot_Q12068, encoded by GRE2 [YOL151W].
- (S)-lactaldehyde + H2O + NAD + 2.4582e-06 holo_prot_Q12068 -> (S)-lactate + 2 H+ + NADH in the cytoplasm. lactaldehyde dehydrogenase (No1), encoded by GRE2 [YOL151W].
- 33.3236 prot_pool -> holo_prot_Q12074 in the cytoplasm. draw_prot_Q12074, encoded by SPE3 [YPR069C].
- 26.5948 prot_pool -> holo_prot_Q12084 in the cytoplasm. draw_prot_Q12084, encoded by DAS2 [YDR020C].
- 49.3497 prot_pool -> holo_prot_Q12109 in the cytoplasm. draw_prot_Q12109, encoded by WRS1 [YOL097C].
- 48.5937 prot_pool -> holo_prot_Q12122 in the cytoplasm. draw_prot_Q12122, encoded by LYS21 [YDL131W].
- 14.96 ATP [mitochondrion] + 14.96 H2O [mitochondrion] + 7.2 PMF [mitochondrial intermembrane space] + holo_prot_Q12122 [cytoplasm] + 0.0047081 holo_prot_P10507 [mitochondrion] + 0.0047081 holo_prot_P11914 [mitochondrion] + 0.0119136 holo_prot_P0CS90 [mitochondrion] + 0.0238272 holo_prot_P38523 [mitochondrion] + 0.0119136 holo_prot_P42949 [mitochondrion] + 0.0119136 holo_prot_Q01852 [mitochondrion] + 0.0119136 holo_prot_Q07914 [mitochondrion] + 0.0119136 holo_prot_P32897 [mitochondrial membrane] + 0.0119136 holo_prot_P39515 [mitochondrial membrane] + 0.0119136 holo_prot_P53220 [mitochondrial membrane] + 0.0119136 holo_prot_Q02776 [mitochondrial membrane] + 0.00497222 holo_prot_P07213 [mitochondrial outer membrane] + 0.00994444 holo_prot_P23644 [mitochondrial outer membrane] + 0.00994444 holo_prot_P33448 [mitochondrial outer membrane] + 0.00497222 holo_prot_P35180 [mitochondrial outer membrane] + 0.00994444 holo_prot_P49334 [mitochondrial outer membrane] + 0.00994444 holo_prot_P53507 [mitochondrial outer membrane] + 0.00994444 holo_prot_P80967 [mitochondrial outer membrane] -> 14.96 ADP [mitochondrion] + 14.96 H+ [mitochondrion] + 14.96 phosphate [mitochondrion] + 7.2 PMF [mitochondrion] + prot_presequence [mitochondrion] + holo_prot_Q12122 [mitochondrion]. holo_prot_Q12122 translocation, encoded by TOM5 [YPR133W-A] and TOM6 [YOR045W] and TOM7 [YNL070W] and TOM20 [YGR082W] and TOM22 [YNL131W] and TOM40 [YMR203W] and TOM70 [YNL121C] and TIM17 [YJL143W] and TIM21 [YGR033C] and TIM23 [YNR017W] and TIM50 [YPL063W] and TIM44 [YIL022W] and PAM16 [YJL104W] and PAM18 [YLR008C] and SSC1 [YJR045C] and MGE1 [YOR232W] and MAS1 [YLR163C] and MAS2 [YHR024C] and LYS21 [YDL131W].
- 39.3533 prot_pool -> holo_prot_Q12154 in the cytoplasm. draw_prot_Q12154, encoded by GET3 [YDL100C].
- 17.0202 prot_pool -> holo_prot_Q12165 in the cytoplasm. draw_prot_Q12165, encoded by ATP16 [YDL004W].
- 5.52 ATP [mitochondrion] + 5.52 H2O [mitochondrion] + 0.9 PMF [mitochondrial intermembrane space] + holo_prot_Q12165 [cytoplasm] + 0.0047081 holo_prot_P40051 [mitochondrion] + 0.0047081 holo_prot_P10507 [mitochondrion] + 0.0047081 holo_prot_P11914 [mitochondrion] + 0.0119136 holo_prot_P0CS90 [mitochondrion] + 0.0238272 holo_prot_P38523 [mitochondrion] + 0.0119136 holo_prot_P42949 [mitochondrion] + 0.0119136 holo_prot_Q01852 [mitochondrion] + 0.0119136 holo_prot_Q07914 [mitochondrion] + 0.0119136 holo_prot_P32897 [mitochondrial membrane] + 0.0119136 holo_prot_P39515 [mitochondrial membrane] + 0.0119136 holo_prot_P53220 [mitochondrial membrane] + 0.0119136 holo_prot_Q02776 [mitochondrial membrane] + 0.00497222 holo_prot_P07213 [mitochondrial outer membrane] + 0.00994444 holo_prot_P23644 [mitochondrial outer membrane] + 0.00994444 holo_prot_P33448 [mitochondrial outer membrane] + 0.00497222 holo_prot_P35180 [mitochondrial outer membrane] + 0.00994444 holo_prot_P49334 [mitochondrial outer membrane] + 0.00994444 holo_prot_P53507 [mitochondrial outer membrane] + 0.00994444 holo_prot_P80967 [mitochondrial outer membrane] -> 5.52 ADP [mitochondrion] + 5.52 H+ [mitochondrion] + 5.52 phosphate [mitochondrion] + 0.9 PMF [mitochondrion] + prot_presequence [mitochondrion] + holo_prot_Q12165 [mitochondrial membrane]. holo_prot_Q12165 translocation, encoded by TOM5 [YPR133W-A] and TOM6 [YOR045W] and TOM7 [YNL070W] and TOM20 [YGR082W] and TOM22 [YNL131W] and TOM40 [YMR203W] and TOM70 [YNL121C] and TIM17 [YJL143W] and TIM21 [YGR033C] and TIM23 [YNR017W] and TIM50 [YPL063W] and TIM44 [YIL022W] and PAM16 [YJL104W] and PAM18 [YLR008C] and SSC1 [YJR045C] and MGE1 [YOR232W] and MAS1 [YLR163C] and MAS2 [YHR024C] and ICP55 [YER078C] and ATP16 [YDL004W].
- 67.1995 prot_pool -> holo_prot_Q12166 in the cytoplasm. draw_prot_Q12166, encoded by LEU9 [YOR108W].
- 21.64 ATP [mitochondrion] + 21.64 H2O [mitochondrion] + 4.5 PMF [mitochondrial intermembrane space] + holo_prot_Q12166 [cytoplasm] + 0.0047081 holo_prot_P40051 [mitochondrion] + 0.0047081 holo_prot_P10507 [mitochondrion] + 0.0047081 holo_prot_P11914 [mitochondrion] + 0.0119136 holo_prot_P0CS90 [mitochondrion] + 0.0238272 holo_prot_P38523 [mitochondrion] + 0.0119136 holo_prot_P42949 [mitochondrion] + 0.0119136 holo_prot_Q01852 [mitochondrion] + 0.0119136 holo_prot_Q07914 [mitochondrion] + 0.0119136 holo_prot_P32897 [mitochondrial membrane] + 0.0119136 holo_prot_P39515 [mitochondrial membrane] + 0.0119136 holo_prot_P53220 [mitochondrial membrane] + 0.0119136 holo_prot_Q02776 [mitochondrial membrane] + 0.00497222 holo_prot_P07213 [mitochondrial outer membrane] + 0.00994444 holo_prot_P23644 [mitochondrial outer membrane] + 0.00994444 holo_prot_P33448 [mitochondrial outer membrane] + 0.00497222 holo_prot_P35180 [mitochondrial outer membrane] + 0.00994444 holo_prot_P49334 [mitochondrial outer membrane] + 0.00994444 holo_prot_P53507 [mitochondrial outer membrane] + 0.00994444 holo_prot_P80967 [mitochondrial outer membrane] -> 21.64 ADP [mitochondrion] + 21.64 H+ [mitochondrion] + 21.64 phosphate [mitochondrion] + 4.5 PMF [mitochondrion] + prot_presequence [mitochondrion] + holo_prot_Q12166 [mitochondrion]. holo_prot_Q12166 translocation, encoded by TOM5 [YPR133W-A] and TOM6 [YOR045W] and TOM7 [YNL070W] and TOM20 [YGR082W] and TOM22 [YNL131W] and TOM40 [YMR203W] and TOM70 [YNL121C] and TIM17 [YJL143W] and TIM21 [YGR033C] and TIM23 [YNR017W] and TIM50 [YPL063W] and TIM44 [YIL022W] and PAM16 [YJL104W] and PAM18 [YLR008C] and SSC1 [YJR045C] and MGE1 [YOR232W] and MAS1 [YLR163C] and MAS2 [YHR024C] and ICP55 [YER078C] and LEU9 [YOR108W].
- 17.5068 prot_pool -> holo_prot_Q12178 in the cytoplasm. draw_prot_Q12178, encoded by FCY1 [YPR062W].
- 18.9323 prot_pool -> apo_prot_Q12184 in the cytoplasm. draw_prot_Q12184, encoded by YAH1 [YPL252C].
- 5.6 ATP [mitochondrion] + 5.6 H2O [mitochondrion] + 5.4 PMF [mitochondrial intermembrane space] + apo_prot_Q12184 [cytoplasm] + 0.0047081 holo_prot_P10507 [mitochondrion] + 0.0047081 holo_prot_P11914 [mitochondrion] + 0.0119136 holo_prot_P0CS90 [mitochondrion] + 0.0238272 holo_prot_P38523 [mitochondrion] + 0.0119136 holo_prot_P42949 [mitochondrion] + 0.0119136 holo_prot_Q01852 [mitochondrion] + 0.0119136 holo_prot_Q07914 [mitochondrion] + 0.0119136 holo_prot_P32897 [mitochondrial membrane] + 0.0119136 holo_prot_P39515 [mitochondrial membrane] + 0.0119136 holo_prot_P53220 [mitochondrial membrane] + 0.0119136 holo_prot_Q02776 [mitochondrial membrane] + 0.00497222 holo_prot_P07213 [mitochondrial outer membrane] + 0.00994444 holo_prot_P23644 [mitochondrial outer membrane] + 0.00994444 holo_prot_P33448 [mitochondrial outer membrane] + 0.00497222 holo_prot_P35180 [mitochondrial outer membrane] + 0.00994444 holo_prot_P49334 [mitochondrial outer membrane] + 0.00994444 holo_prot_P53507 [mitochondrial outer membrane] + 0.00994444 holo_prot_P80967 [mitochondrial outer membrane] -> 5.6 ADP [mitochondrion] + 5.6 H+ [mitochondrion] + 5.6 phosphate [mitochondrion] + 5.4 PMF [mitochondrion] + apo_prot_Q12184 [mitochondrion] + prot_presequence [mitochondrion]. apo_prot_Q12184 translocation, encoded by TOM5 [YPR133W-A] and TOM6 [YOR045W] and TOM7 [YNL070W] and TOM20 [YGR082W] and TOM22 [YNL131W] and TOM40 [YMR203W] and TOM70 [YNL121C] and TIM17 [YJL143W] and TIM21 [YGR033C] and TIM23 [YNR017W] and TIM50 [YPL063W] and TIM44 [YIL022W] and PAM16 [YJL104W] and PAM18 [YLR008C] and SSC1 [YJR045C] and MGE1 [YOR232W] and MAS1 [YLR163C] and MAS2 [YHR024C] and YAH1 [YPL252C].
- 28.2578 prot_pool -> holo_prot_Q12189 in the cytoplasm. draw_prot_Q12189, encoded by RKI1 [YOR095C].
- 64.2224 prot_pool -> holo_prot_Q12198 in the cytoplasm. draw_prot_Q12198, encoded by HSU1 [YLL058W].
- 96.9963 prot_pool -> holo_prot_Q12205 in the cytoplasm. draw_prot_Q12205, encoded by MNL2 [YLR057W].
- 78.9478 prot_pool -> holo_prot_Q12209 in the cytoplasm. draw_prot_Q12209, encoded by FRE8 [YLR047C].
- 62.1418 prot_pool -> holo_prot_Q12211 in the cytoplasm. draw_prot_Q12211, encoded by PUS1 [YPL212C].
- 12.9209 prot_pool -> holo_prot_Q12233 in the cytoplasm. draw_prot_Q12233, encoded by ATP20 [YPR020W].
- 0.9 PMF [mitochondrial intermembrane space] + holo_prot_Q12233 [cytoplasm] + 0.0047081 holo_prot_P10507 [mitochondrion] + 0.0047081 holo_prot_P11914 [mitochondrion] + 0.0119136 holo_prot_P32897 [mitochondrial membrane] + 0.0119136 holo_prot_P39515 [mitochondrial membrane] + 0.0119136 holo_prot_P53220 [mitochondrial membrane] + 0.0119136 holo_prot_Q02776 [mitochondrial membrane] + 0.00497222 holo_prot_P07213 [mitochondrial outer membrane] + 0.00994444 holo_prot_P23644 [mitochondrial outer membrane] + 0.00994444 holo_prot_P33448 [mitochondrial outer membrane] + 0.00497222 holo_prot_P35180 [mitochondrial outer membrane] + 0.00994444 holo_prot_P49334 [mitochondrial outer membrane] + 0.00994444 holo_prot_P53507 [mitochondrial outer membrane] + 0.00994444 holo_prot_P80967 [mitochondrial outer membrane] -> 0.9 PMF [mitochondrion] + prot_presequence [mitochondrion] + holo_prot_Q12233 [mitochondrial membrane]. holo_prot_Q12233 translocation, encoded by TOM5 [YPR133W-A] and TOM6 [YOR045W] and TOM7 [YNL070W] and TOM20 [YGR082W] and TOM22 [YNL131W] and TOM40 [YMR203W] and TOM70 [YNL121C] and TIM17 [YJL143W] and TIM21 [YGR033C] and TIM23 [YNR017W] and TIM50 [YPL063W] and MAS1 [YLR163C] and MAS2 [YHR024C] and ATP20 [YPR020W].